Monobactam biosynthesis - Methylomonas koyamae
KEGG pathway mko00261
Organism: Methylomonas koyamae (Prokaryotes > Bacteria > other Gammaproteobacteria > Methylomonas)
Derived from the reference map by orthology, which does not show that the pathway is active here.
Class: Metabolism > Biosynthesis of other secondary metabolites

Monobactams are beta-lactam antibiotics containing a monocyclic beta-lactam nucleus, which is structurally different from penicillin and cephalosporin core structures with another fused ring. This diagram shows biosynthesis of nocardicin A, a naturally occurring monobactam, via the pentapeptide formed by condensation of L-4-hydroxyphenylglycine (L-pHPG), L-arginine and L-serine. Other naturally occurring monobactams are also shown but the biosynthetic pathway is not yet fully characterized. Sulfazecin and other 3-aminomonobactamic acid derivatives are derived from serine or threonine, and tabtoxinine-beta-lactam is a phytotoxin. Aztreonam, a synthetic monobactam originally isolated as SQ 26,180 from Chromobacterium violaceum, is the first clinically used monobactam.

Reactions:
L-4-Hydroxyphenylglycine + L-Arginine + L-Serine => Nocardicin G. 5 ATP + 3 L-4-Hydroxyphenylglycine + L-Arginine + L-Serine + H2O <=> 5 AMP + 5 Diphosphate + Nocardicin G + L-4-Hydroxyphenylglycyl-L-arginine (R10880). Catalysed by MbtH protein: MKLM6_2421.
L-Aspartate => 4-Phospho-L-aspartate. ATP + L-Aspartate <=> ADP + 4-Phospho-L-aspartate (R00480, EC 2.7.2.4). Catalysed by aspartate kinase: MKLM6_1445.
Sulfate => Adenylyl sulfate. ATP + Sulfate <=> Diphosphate + Adenylyl sulfate (R00529, EC 2.7.7.4). Catalysed by sulfate adenylyltransferase subunit 1: MKLM6_3598, MKLM6_3780; sulfate adenylyltransferase subunit 2: MKLM6_3594.
Pyruvate + L-Aspartate 4-semialdehyde => (2S,4S)-4-Hydroxy-2,3,4,5-tetrahydrodipicolinate. L-Aspartate 4-semialdehyde + Pyruvate <=> (2S,4S)-4-Hydroxy-2,3,4,5-tetrahydrodipicolinate + H2O (R10147, EC 4.3.3.7). Catalysed by 4-hydroxy-tetrahydrodipicolinate synthase: MKLM6_2117.
(2S,4S)-4-Hydroxy-2,3,4,5-tetrahydrodipicolinate => 2,3,4,5-Tetrahydrodipicolinate. 2,3,4,5-Tetrahydrodipicolinate + NAD+ + H2O <=> (2S,4S)-4-Hydroxy-2,3,4,5-tetrahydrodipicolinate + NADH + H+ (R04198, EC 1.17.1.8). Catalysed by 4-hydroxy-tetrahydrodipicolinate reductase: MKLM6_2918.
(2S,4S)-4-Hydroxy-2,3,4,5-tetrahydrodipicolinate => 2,3,4,5-Tetrahydrodipicolinate. 2,3,4,5-Tetrahydrodipicolinate + NADP+ + H2O <=> (2S,4S)-4-Hydroxy-2,3,4,5-tetrahydrodipicolinate + NADPH + H+ (R04199, EC 1.17.1.8). Catalysed by 4-hydroxy-tetrahydrodipicolinate reductase: MKLM6_2918.

Other genes on the map:
MKLM6_0741: aspartate-semialdehyde dehydrogenase [K00133; EC 1.2.1.11]
